Organism: Clavibacter tessellarius. Proteins placed by automatic annotation (unreviewed entries).

Sub-pathway: 2-hydroxy-3-oxobutyl phosphate from D-ribulose 5-phosphate
Step 1 of 1: 3,4-dihydroxy-2-butanone-4-phosphate synthase (EC 4.1.99.12); GTP cyclohydrolase II (EC 3.5.4.25). Genes: ribA (B5P24_00795, A0A225CAD7)
  D-ribulose 5-phosphate = (2S)-2-hydroxy-3-oxobutyl phosphate + formate + H(+) [RHEA:18457]
  GTP + 4 H2O = 2,5-diamino-6-hydroxy-4-(5-phosphoribosylamino)-pyrimidine + formate + 2 phosphate + 3 H(+) [RHEA:23704]

Sub-pathway: 5-amino-6-(D-ribitylamino)uracil from GTP
Step 2 of 4: diaminohydroxyphosphoribosylaminopyrimidine deaminase (EC 3.5.4.26); 5-amino-6-(5-phosphoribosylamino)uracil reductase (EC 1.1.1.193). Genes: B5P24_00785 (A0A225C518)
  2,5-diamino-6-hydroxy-4-(5-phosphoribosylamino)-pyrimidine + H2O + H(+) = 5-amino-6-(5-phospho-D-ribosylamino)uracil + NH4(+) [RHEA:21868]
  5-amino-6-(5-phospho-D-ribitylamino)uracil + NADP(+) = 5-amino-6-(5-phospho-D-ribosylamino)uracil + NADPH + H(+) [RHEA:17845]

Sub-pathway: riboflavin from 2-hydroxy-3-oxobutyl phosphate and 5-amino-6-(D-ribitylamino)uracil
Step 1 of 2: 6,7-dimethyl-8-ribityllumazine synthase (EC 2.5.1.78). Genes: ribH (B5P24_00800, A0A225CIU6)
  (2S)-2-hydroxy-3-oxobutyl phosphate + 5-amino-6-(D-ribitylamino)uracil = 6,7-dimethyl-8-(1-D-ribityl)lumazine + phosphate + 2 H2O + H(+) [RHEA:26152]

Pathway: riboflavin biosynthesis (cofactor biosynthesis) in Clavibacter tessellarius.
